# Chemokine signaling pathway - Trachypithecus francoisi (Francois's langur)
KEGG pathway tfn04062
Organism: Trachypithecus francoisi (Francois's langur) (Eukaryotes > Animals > Mammals > Primates)
Projected from a reference pathway through KEGG orthologs, so not all of it need apply to this organism.
Class: Organismal Systems > Immune system

[Interactions and regulation (reference wiring, genes placed by orthology)]
CXCL5 group (CXCL5, CXCL6, PPBP, CXCL8, CXCL9, CXCL10, CXCL11, CXCL12, CXCL13, CXCL16, PF4, PF4V1, CXCL14, CX3CL1, CCL1, CCL2, CCL3, CCL5, CCL7, CCL8, CCL11, CCL13, CCL14, CCL15, CCL16, CCL17, CCL18, CCL19, CCL20, CCL21, CCL22, CCL24, CCL25, CCL26, CCL27, CCL28, 117085487 [CXCL1_2_3], 117085490 [CXCL1_2_3], 117085495 [CXCL1_2_3], 117075236 [XCL], 117075237 [XCL], 117090151 [CCL3], 117089490 [CCL4], 117089073 [CCL15_23], 117099037 [CCL27]) activates CXCR1 group (CXCR1, CXCR3, CXCR4, CXCR5, CXCR6, XCR1, CX3CR1, CCR8, CCR6, CCR9, CCR4, CCR7, CCR2, CCR5, CCR1, CCR3, CCR10, 117094540 [CXCR2]) by binding.
CXCR1 group activates JAK2/JAK3 and GNAI1/GNAI3/GNAI2.
CXCR1 group is linked to GNAQ (relation type not given).
JAK2/JAK3 activates STAT1 group (STAT1, STAT2, STAT3, 117066965 [STAT5B]) by phosphorylation.
GNAI1/GNAI3/GNAI2 inhibits ADCY1 group (ADCY1, ADCY2, ADCY3, ADCY4, ADCY5, ADCY6, ADCY7, ADCY8, ADCY9).
GNAI1/GNAI3/GNAI2 activates LYN group (LYN, HCK, FGR, SRC).
GNAI1/GNAI3/GNAI2 dissociates from GNB1 group (GNB1, GNB2, GNB3, GNB4, GNB5, GNG2, GNG3, GNG4, GNG5, GNG7, GNG8, GNG10, GNG11, GNG12, GNG13, GNGT1, GNGT2, 117062877 [GNG5], 117079628 [GNG5], 117085990 [GNG5], 117098113 [GNG5], 117070184 [GNG10], 117098624 [GNG10]).
ADCY1 group activates PRKACA/PRKACB/PRKACG via 3',5'-Cyclic AMP.
GNB1 group activates PREX1, PIK3CA group (PIK3CA, PIK3CB, PIK3CD, PIK3R1, PIK3R2, PIK3R3) and PLCB4 group (PLCB4, PLCB1, PLCB2, PLCB3, PLCG1, PLCG2).
PIK3CA group indirectly activates HRAS/NRAS and PRKCZ.
PIK3CA group activates AKT1/AKT3/AKT2 and PREX1 via Phosphatidylinositol-3,4,5-trisphosphate.
PIK3CA group activates ITK.
PIK3CA group activates PTK2 by phosphorylation.
PRKCZ activates MAPK3/MAPK1.
HRAS/NRAS activates RAF1/BRAF/117084479 [RAF1].
RAF1/BRAF/117084479 [RAF1] activates MAP2K1 by phosphorylation.
MAP2K1 activates MAPK3/MAPK1 by phosphorylation.
PREX1 activates RAC1 group (RAC1, RAC2, RAC3, 117085754 [RAC1]).
RAC1 group indirectly activates PAK1.
AKT1/AKT3/AKT2 acts indirectly on CHUK/IKBKB/IKBKG (phosphorylation).
AKT1/AKT3/AKT2 inhibits GSK3A/GSK3B and FOXO3 by phosphorylation.
CHUK/IKBKB/IKBKG phosphorylates NFKBIA/NFKBIB.
NFKBIA/NFKBIB dissociates from NFKB1/RELA.
ITK activates VAV3/VAV1/VAV2.
VAV3/VAV1/VAV2 activates RAC1 group and RHOA.
VAV3/VAV1/VAV2 indirectly activates CDC42/117063724 [CDC42].
CDC42/117063724 [CDC42] activates PAK1, WAS and the complex of PARD3 + PRKCZ + TIAM1.
RHOA activates ROCK1/ROCK2.
PTK2 activates PXN by phosphorylation.
PTK2 binds BCAR1.
BCAR1 binds CRK/CRKL.
PLCB4 group activates D-myo-Inositol 1,4,5-trisphosphate.
PLCB4 group activates PRKCB/PRKCD via Diacylglycerol.
PRKCB/PRKCD indirectly activates NCF1 and PTK2B.
PTK2B activates the complex of PTK2 + CRK/CRKL + BCAR1 + PXN.
LYN group activates SHC1 group (SHC1, SHC2, SHC3, SHC4) and ITK.
LYN group activates PIK3CA group, the complex of DOCK2 + ELMO1, PTK2B and PTK2 by phosphorylation.
LYN group is linked to PIK3CG/PIK3R5/PIK3R6 (relation type not given).
SHC1 group binds GRB2.
GRB2 binds SOS1/SOS2.
SOS1/SOS2 indirectly activates HRAS/NRAS.
PIK3CG/PIK3R5/PIK3R6 is linked to Phosphatidylinositol-3,4,5-trisphosphate (relation type not given).
PIK3CG/PIK3R5/PIK3R6 is linked to ITK, PTK2, HRAS/NRAS and PRKCZ (relation type not given).
The complex of DOCK2 + ELMO1 activates RAC1 group.
PTK2B binds PXN and CRK/CRKL.
GNAQ is linked to PLCB4 group (relation type not given).
GRK1 group (GRK1, GRK7, GRK2, GRK3, GRK6, GRK5, GRK4) phosphorylates CXCR1 group.
TIAM1 activates RAC1 group.
ARRB2/ARRB1 binds CXCR1 group.
Diacylglycerol indirectly activates RASGRP2.
RASGRP2 activates RAP1A/RAP1B/117098609 [RAP1B].
RAP1A/RAP1B/117098609 [RAP1B] indirectly activates CDC42/117063724 [CDC42].
Calcium cation indirectly activates RASGRP2.
Calcium cation activates PRKCB/PRKCD.

[Genes]
GRK1 (117063464): rhodopsin kinase GRK1 [K00909; EC 2.7.11.14]
GRK7 (117084096): rhodopsin kinase GRK7 [K00909; EC 2.7.11.14]
GRK2 (117080248): beta-adrenergic receptor kinase 1 [K00910; EC 2.7.11.15]
GRK3 (117096104): beta-adrenergic receptor kinase 2 isoform X1 [K00910; EC 2.7.11.15]
PIK3CA (117083761): phosphatidylinositol 4,5-bisphosphate 3-kinase catalytic subunit alpha isoform isoform X1 [K00922; EC 2.7.1.153]
PIK3CB (117084122): phosphatidylinositol 4,5-bisphosphate 3-kinase catalytic subunit beta isoform [K00922; EC 2.7.1.153]
PIK3CD (117093348): phosphatidylinositol 4,5-bisphosphate 3-kinase catalytic subunit delta isoform isoform X1 [K00922; EC 2.7.1.153]
PLCG1 (117068778): 1-phosphatidylinositol 4,5-bisphosphate phosphodiesterase gamma-1 isoform X1 [K01116; EC 3.1.4.11]
BAD (117080612): bcl2-associated agonist of cell death [K02158]
NFKB1 (117085710): nuclear factor NF-kappa-B p105 subunit isoform X1 [K02580]
NFKBIB (117092495): NF-kappa-B inhibitor beta isoform X1 [K02581]
PIK3R1 (117065206): phosphatidylinositol 3-kinase regulatory subunit alpha isoform X1 [K02649]
PIK3R2 (117075022): phosphatidylinositol 3-kinase regulatory subunit beta [K02649]
PIK3R3 (117092662): phosphatidylinositol 3-kinase regulatory subunit gamma isoform X1 [K02649]
HRAS (117081688): GTPase HRas isoform X1 [K02833]
GSK3B (117083458): glycogen synthase kinase-3 beta isoform X1 [K03083; EC 2.7.11.26]
SOS1 (117062427): son of sevenless homolog 1 isoform X1 [K03099]
SOS2 (117069667): LOW QUALITY PROTEIN: son of sevenless homolog 2 [K03099]
CXCR1 (117094539): C-X-C chemokine receptor type 1 [K04175]
CCR1 (117080145): C-C chemokine receptor type 1 [K04176]
CCR2 (117080177): C-C chemokine receptor type 2 [K04177]
CCR3 (117080149): C-C chemokine receptor type 3 [K04178]
CCR4 (117084313): C-C chemokine receptor type 4 [K04179]
CCR5 (117080157): C-C chemokine receptor type 5 [K04180]
CCR6 (117096881): C-C chemokine receptor type 6 [K04181]
CCR7 (117067058): C-C chemokine receptor type 7 [K04182]
CCR8 (117083910): C-C chemokine receptor type 8 [K04183]
CCR9 (117080076): C-C chemokine receptor type 9 isoform X1 [K04184]
CCR10 (117066945): C-C chemokine receptor type 10 [K04185]
CXCR3 (117077581): C-X-C chemokine receptor type 3 isoform X1 [K04188]
CXCR4 (117095065): C-X-C chemokine receptor type 4 [K04189]
CXCR5 (117080393): C-X-C chemokine receptor type 5 [K04190]
CXCR6 (117080121): C-X-C chemokine receptor type 6 isoform X1 [K04191]
CX3CR1 (117083909): CX3C chemokine receptor 1 [K04192]
XCR1 (117080141): XC chemokine receptor 1 [K04193]
PARD3 (117082638): partitioning defective 3 homolog isoform X1 [K04237]
PRKACA (117074523): cAMP-dependent protein kinase catalytic subunit alpha isoform X1 [K04345; EC 2.7.11.11]
PRKACB (117092158): cAMP-dependent protein kinase catalytic subunit beta isoform X1 [K04345; EC 2.7.11.11]
PRKACG (117098498): cAMP-dependent protein kinase catalytic subunit gamma [K04345; EC 2.7.11.11]
GNG12 (117092073): guanine nucleotide-binding protein G(I)/G(S)/G(O) subunit gamma-12 [K04347]
RAP1A (117076028): ras-related protein Rap-1A isoform X1 [K04353]
GRB2 (117066678): growth factor receptor-bound protein 2 [K04364]
BRAF (117072297): serine/threonine-protein kinase B-raf isoform X1 [K04365; EC 2.7.11.1]
RAF1 (117083269): RAF proto-oncogene serine/threonine-protein kinase isoform X1 [K04366; EC 2.7.11.1]
117084479: LOW QUALITY PROTEIN: RAF proto-oncogene serine/threonine-protein kinase-like [K04366; EC 2.7.11.1]
MAP2K1 (117070473): dual specificity mitogen-activated protein kinase kinase 1 [K04368; EC 2.7.12.2]
MAPK3 (117087606): mitogen-activated protein kinase 3 isoform X1 [K04371; EC 2.7.11.24]
MAPK1 (117096627): mitogen-activated protein kinase 1 [K04371; EC 2.7.11.24]
RAC1 (117073672): ras-related C3 botulinum toxin substrate 1 isoform X1 [K04392]
117085754: ras-related C3 botulinum toxin substrate 1-like [K04392]
117063724: cell division control protein 42 homolog [K04393]
CDC42 (117093160): cell division control protein 42 homolog isoform X1 [K04393]
PAK1 (117081589): serine/threonine-protein kinase PAK 1 isoform X1 [K04409; EC 2.7.11.1]
CRK (117067958): adapter molecule crk isoform X1 [K04438]
CRKL (117096632): crk-like protein [K04438]
ARRB2 (117067881): beta-arrestin-2 isoform X1 [K04439]
ARRB1 (117080984): beta-arrestin-1 isoform X1 [K04439]
JAK2 (117098543): tyrosine-protein kinase JAK2 isoform X1 [K04447; EC 2.7.10.2]
AKT1 (117071286): RAC-alpha serine/threonine-protein kinase [K04456; EC 2.7.11.1]
AKT3 (117076331): RAC-gamma serine/threonine-protein kinase isoform X1 [K04456; EC 2.7.11.1]
AKT2 (117091956): RAC-beta serine/threonine-protein kinase isoform X1 [K04456; EC 2.7.11.1]
CHUK (117068535): inhibitor of nuclear factor kappa-B kinase subunit alpha isoform X1 [K04467; EC 2.7.11.10]
RHOA (117081433): transforming protein RhoA [K04513]
ROCK1 (117064083): rho-associated protein kinase 1 isoform X1 [K04514; EC 2.7.11.39]
GNB1 (117093437): guanine nucleotide-binding protein G(I)/G(S)/G(T) subunit beta-1 [K04536]
GNB2 (117072288): guanine nucleotide-binding protein G(I)/G(S)/G(T) subunit beta-2 [K04537]
GNB4 (117083766): guanine nucleotide-binding protein subunit beta-4 [K04538]
GNB5 (117070643): guanine nucleotide-binding protein subunit beta-5 [K04539]
GNG3 (117081093): guanine nucleotide-binding protein G(I)/G(S)/G(O) subunit gamma-3 [K04540]
GNG4 (117075268): guanine nucleotide-binding protein G(I)/G(S)/G(O) subunit gamma-4 isoform X1 [K04541]
117062877: guanine nucleotide-binding protein G(I)/G(S)/G(O) subunit gamma-5-like [K04542]
117079628: guanine nucleotide-binding protein G(I)/G(S)/G(O) subunit gamma-5-like [K04542]
117085990: guanine nucleotide-binding protein G(I)/G(S)/G(O) subunit gamma-5-like [K04542]
GNG5 (117092172): guanine nucleotide-binding protein G(I)/G(S)/G(O) subunit gamma-5 [K04542]
117098113: guanine nucleotide-binding protein G(I)/G(S)/G(O) subunit gamma-5-like [K04542]
GNG7 (117075701): guanine nucleotide-binding protein G(I)/G(S)/G(O) subunit gamma-7 [K04543]
GNG8 (117091448): guanine nucleotide-binding protein G(I)/G(S)/G(O) subunit gamma-8 [K04544]
117070184: guanine nucleotide-binding protein G(I)/G(S)/G(O) subunit gamma-10-like [K04545]
117098624: guanine nucleotide-binding protein G(I)/G(S)/G(O) subunit gamma-10-like [K04545]
GNG10 (117098837): guanine nucleotide-binding protein G(I)/G(S)/G(O) subunit gamma-10 [K04545]
GNG11 (117072627): guanine nucleotide-binding protein G(I)/G(S)/G(O) subunit gamma-11 [K04546]
GNG13 (117097878): guanine nucleotide-binding protein G(I)/G(S)/G(O) subunit gamma-13 [K04547]
GNGT1 (117072272): guanine nucleotide-binding protein G(T) subunit gamma-T1 [K04548]
GNGT2 (117067187): guanine nucleotide-binding protein G(I)/G(S)/G(O) subunit gamma-T2 [K04549]
GNAI1 (117072581): guanine nucleotide-binding protein G(i) subunit alpha-1 [K04630]
GNAI3 (117075132): guanine nucleotide-binding protein G(i) subunit alpha [K04630]
GNAI2 (117081788): guanine nucleotide-binding protein G(i) subunit alpha-2 [K04630]
GNAQ (117098435): guanine nucleotide-binding protein G(q) subunit alpha isoform X1 [K04634]
STAT3 (117066962): signal transducer and activator of transcription 3 isoform X1 [K04692]
NFKBIA (117069810): NF-kappa-B inhibitor alpha [K04734]
RELA (117081405): transcription factor p65 [K04735]
117094540: C-X-C chemokine receptor type 2 [K05050]
PF4 (117085491): platelet factor 4 isoform X1 [K05407]
PF4V1 (117085496): platelet factor 4 variant [K05407]
CCL3 (117089354): C-C motif chemokine 3 [K05408]
117090151: C-C motif chemokine 3-like 1 [K05408]
CXCL9 (117085464): C-X-C motif chemokine 9 [K05416]
117085487: C-X-C motif chemokine 3-like [K05505]
117085490: growth-regulated alpha protein-like isoform X1 [K05505]
117085495: growth-regulated alpha protein isoform X1 [K05505]
CXCL5 (117085489): C-X-C motif chemokine 5 [K05506]
CXCL6 (117085497): C-X-C motif chemokine 6 [K05506]
117075236: lymphotactin [K05507]
117075237: lymphotactin-like [K05507]
CX3CL1 (117087845): fractalkine [K05508]
CCL7 (117067526): C-C motif chemokine 7 isoform X1 [K05509]
117089073: C-C motif chemokine 23 [K05511]
CCL15 (117089152): C-C motif chemokine 15 [K05511]
CCL19 (117099039): C-C motif chemokine 19 [K05512]
CCL28 (117065082): C-C motif chemokine 28 isoform X1 [K05513]
CCL1 (117066510): C-C motif chemokine 1 [K05514]
SRC (117068749): proto-oncogene tyrosine-protein kinase Src [K05704; EC 2.7.10.2]
PTK2 (117079459): focal adhesion kinase 1 isoform X1 [K05725; EC 2.7.10.2]
BCAR1 (117088057): LOW QUALITY PROTEIN: breast cancer anti-estrogen resistance protein 1 [K05726]
VAV3 (117075753): guanine nucleotide exchange factor VAV3 isoform X1 [K05730]
VAV1 (117076589): proto-oncogene vav [K05730]
VAV2 (117099200): guanine nucleotide exchange factor VAV2 isoform X1 [K05730]
TIAM1 (117095685): T-lymphoma invasion and metastasis-inducing protein 1 isoform X1 [K05731]
WAS (117078274): LOW QUALITY PROTEIN: wiskott-Aldrich syndrome protein [K05747]
PXN (117089305): paxillin isoform X1 [K05760]
LYN (117079186): tyrosine-protein kinase Lyn isoform X1 [K05854; EC 2.7.10.2]
PLCB4 (117068469): 1-phosphatidylinositol 4,5-bisphosphate phosphodiesterase beta-4 isoform X1 [K05858; EC 3.1.4.11]
PLCB1 (117068471): 1-phosphatidylinositol 4,5-bisphosphate phosphodiesterase beta-1 isoform X1 [K05858; EC 3.1.4.11]
PLCB2 (117070870): 1-phosphatidylinositol 4,5-bisphosphate phosphodiesterase beta-2 isoform X1 [K05858; EC 3.1.4.11]
PLCB3 (117080608): 1-phosphatidylinositol 4,5-bisphosphate phosphodiesterase beta-3 [K05858; EC 3.1.4.11]
PLCG2 (117088112): 1-phosphatidylinositol 4,5-bisphosphate phosphodiesterase gamma-2 [K05859; EC 3.1.4.11]
PTK2B (117093809): protein-tyrosine kinase 2-beta isoform X1 [K05871; EC 2.7.10.2]
PRKCD (117082999): protein kinase C delta type isoform X1 [K06068; EC 2.7.11.13]
SHC1 (117075160): SHC-transforming protein 1 isoform X1 [K06279]
IKBKB (117095630): inhibitor of nuclear factor kappa-B kinase subunit beta isoform X1 [K07209; EC 2.7.11.10]
IKBKG (117078341): LOW QUALITY PROTEIN: NF-kappa-B essential modulator [K07210]
ITK (117065560): tyrosine-protein kinase ITK/TSK isoform X1 [K07363; EC 2.7.10.2]
GNB3 (117090616): guanine nucleotide-binding protein G(I)/G(S)/G(T) subunit beta-3 [K07825]
GNG2 (117069650): guanine nucleotide-binding protein G(I)/G(S)/G(O) subunit gamma-2 isoform X1 [K07826]
NRAS (117074634): GTPase NRas [K07828]
RAP1B (117089777): ras-related protein Rap-1b [K07836]
117098609: ras-related protein Rap-1b-like [K07836]
RAC2 (117070036): ras-related C3 botulinum toxin substrate 2 [K07860]
RAC3 (117066362): ras-related C3 botulinum toxin substrate 3 isoform X1 [K07861]
NCF1 (117072588): neutrophil cytosol factor 1 [K08011]
ADCY1 (117073333): adenylate cyclase type 1 isoform X1 [K08041; EC 4.6.1.1]
ADCY2 (117064735): adenylate cyclase type 2 isoform X1 [K08042; EC 4.6.1.1]
ADCY3 (117062665): adenylate cyclase type 3 isoform X1 [K08043; EC 4.6.1.1]
ADCY4 (117069900): adenylate cyclase type 4 isoform X1 [K08044; EC 4.6.1.1]
ADCY5 (117083400): adenylate cyclase type 5 [K08045; EC 4.6.1.1]
ADCY6 (117090196): adenylate cyclase type 6 [K08046; EC 4.6.1.1]
ADCY7 (117087765): adenylate cyclase type 7 isoform X1 [K08047; EC 4.6.1.1]
ADCY8 (117079299): LOW QUALITY PROTEIN: adenylate cyclase type 8 [K08048; EC 4.6.1.1]
ADCY9 (117097725): adenylate cyclase type 9 isoform X1 [K08049; EC 4.6.1.1]
GRK6 (117065331): G protein-coupled receptor kinase 6 isoform X1 [K08291; EC 2.7.11.16]
GRK5 (117065894): G protein-coupled receptor kinase 5 isoform X1 [K08291; EC 2.7.11.16]
GRK4 (117085065): G protein-coupled receptor kinase 4 isoform X1 [K08291; EC 2.7.11.16]
GSK3A (117075453): glycogen synthase kinase-3 alpha [K08822; EC 2.7.11.26]
FGR (117093029): tyrosine-protein kinase Fgr isoform X1 [K08891; EC 2.7.10.2]
HCK (117068628): tyrosine-protein kinase HCK [K08893; EC 2.7.10.2]
FOXO3 (117097175): LOW QUALITY PROTEIN: forkhead box protein O3 [K09408]
PPBP (117085488): platelet basic protein [K10029]
CXCL8 (117085498): interleukin-8 [K10030]
CXCL12 (117082122): stromal cell-derived factor 1 isoform X1 [K10031]
CXCL13 (117085436): C-X-C motif chemokine 13 [K10032]
CXCL14 (117065841): C-X-C motif chemokine 14 [K10033]
CXCL16 (117067877): C-X-C motif chemokine 16 [K10035]
JAK3 (117076455): tyrosine-protein kinase JAK3 isoform X1 [K11218; EC 2.7.10.2]
STAT1 (117094713): signal transducer and activator of transcription 1-alpha/beta [K11220]
STAT2 (117089929): signal transducer and activator of transcription 2 isoform X1 [K11221]
117066965: signal transducer and activator of transcription 5B isoform X1 [K11224]
RASGRP2 (117081424): RAS guanyl-releasing protein 2 isoform X1 [K12361]
PREX1 (117068887): phosphatidylinositol-3,4,5-trisphosphate-dependent Rac exchanger 1 protein [K12365]
ELMO1 (117073097): engulfment and cell motility protein 1 [K12366]
DOCK2 (117065431): dedicator of cytokinesis protein 2 [K12367]
CCL5 (117067484): C-C motif chemokine 5 [K12499]
CXCL10 (117085463): C-X-C motif chemokine 10 [K12671]
CXCL11 (117085461): C-X-C motif chemokine 11 [K12672]
117089490: C-C motif chemokine 4-like [K12964]
CCL25 (117074232): C-C motif chemokine 25 isoform X1 [K13072]
CCL2 (117067528): C-C motif chemokine 2 [K14624]
CCL20 (117094421): C-C motif chemokine 20 isoform X1 [K14625]
CCL21 (117099034): C-C motif chemokine 21 [K16062]
CCL13 (117066511): C-C motif chemokine 13 [K16595]
CCL8 (117067525): C-C motif chemokine 8 [K16596]
CCL11 (117067527): eotaxin [K16597]
117099037: uncharacterized protein LOC117099037 isoform X1 [K16598]
CCL27 (117099038): C-C motif chemokine 27 [K16598]
ROCK2 (117062719): rho-associated protein kinase 2 isoform X1 [K17388; EC 2.7.11.39]
SHC2 (117074894): SHC-transforming protein 2 isoform X1 [K17447]
SHC3 (117098366): SHC-transforming protein 3 [K17448]
SHC4 (117070688): SHC-transforming protein 4 [K17449]
PRKCZ (117093432): protein kinase C zeta type isoform X1 [K18952; EC 2.7.11.13]
PRKCB (117087485): protein kinase C beta type isoform X1 [K19662; EC 2.7.11.13]
CCL17 (117088769): C-C motif chemokine 17 [K21083]
CCL14 (117089286): C-C motif chemokine 14 [K21092]
CCL16 (117088911): C-C motif chemokine 16 [K21093]
CCL18 (117089403): C-C motif chemokine 18 [K21094]
CCL22 (117087844): C-C motif chemokine 22 [K21095]
CCL26 (117073056): C-C motif chemokine 26 [K21096]
CCL24 (117073090): C-C motif chemokine 24 [K21097]
PIK3CG (117073770): phosphatidylinositol 4,5-bisphosphate 3-kinase catalytic subunit gamma isoform [K21289; EC 2.7.1.153]
PIK3R5 (117067709): phosphoinositide 3-kinase regulatory subunit 5 isoform X1 [K21290]
PIK3R6 (117067711): phosphoinositide 3-kinase regulatory subunit 6 isoform X1 [K21290]
